Flavin biosynthesis

Organism: Secale cereale
Source: Plant Reactome R-SCR-1119379; GO: FAD biosynthetic process (GO:0006747)

Inferred computationally, by protein orthology, from the curated rice pathway; names of forms and residue numbers follow that pathway's proteins.

Parent pathway: Cofactor biosyntheses

Steps in order:

1. GTP cyclohydrolase II
Inputs: 3 H2O + GTP
Outputs: 2,5-diamino-6-(ribosylamino)-4-(3H)-pyrimidinone 5'-phosphate + PPi + HCOOH
Takes place in: cytosol
Enzyme or catalyst: GTP cyclohydrolase II, GTP cyclohydrolase II activity (EC 3.5.4.25)
Where:
  2,5-diamino-6-(ribosylamino)-4-(3H)-pyrimidinone 5'-phosphate = 2,5-diamino-4-hydroxy-6-(5-phosphoribosylamino)pyrimidine
  HCOOH = formate
  GTP cyclohydrolase II = any of SECCE6Rv1G0391660, SECCE1Rv1G0040830
Leads to: step 2

2. diaminohydroxyphosphoribosylaminopyrimidine deaminase
Inputs: 2,5-diamino-6-(ribosylamino)-4-(3H)-pyrimidinone 5'-phosphate + H2O
Outputs: 5-amino-6-(5'-phosphoribosylamino)uracil + NH3
Takes place in: cytosol
Enzyme or catalyst: Homologues of riboflavin biosynthesis protein ribD (LOC_OS03G02600.1), diaminohydroxyphosphoribosylaminopyrimidine deaminase activity (EC 3.5.4.26)
Where:
  5-amino-6-(5'-phosphoribosylamino)uracil = 5-amino-6-(5-phospho-beta-D-ribosylamino)uracil
  Homologues of riboflavin biosynthesis protein ribD (LOC_OS03G02600.1) = any of SECCE5Rv1G0371340, SECCE4Rv1G0217210
Leads to: step 3

3. 5-amino-6-(5-phosphoribosylamino)uracil reductase
Inputs: 5-amino-6-(5'-phosphoribosylamino)uracil + NADPH + H+
Outputs: 5-amino-6-(5'-phosphoribitylamino)uracil + NADP+
Takes place in: cytosol
Enzyme or catalyst: Homologues of riboflavin biosynthesis protein ribD (LOC_OS03G02600.1), 5-amino-6-(5-phosphoribosylamino)uracil reductase activity (EC 1.1.1.193)
Where:
  5-amino-6-(5'-phosphoribitylamino)uracil = 5-amino-6-(5-phospho-D-ribitylamino)uracil

4. riboflavin synthase
Inputs: 6,7-dimethyl-8-(1-D-ribityl)lumazine
Outputs: 5-amino-6-ribitylamino-2,4(1H,3H)-pyrimidinedione + RIB
Takes place in: cytosol
Enzyme or catalyst: SECCE2Rv1G0109620, riboflavin synthase activity (EC 2.5.1.9)
Where:
  5-amino-6-ribitylamino-2,4(1H,3H)-pyrimidinedione = 5-amino-6-(D-ribitylamino)uracil
  RIB = riboflavin(1-)
Leads to: step 5

5. riboflavin kinase
Inputs: RIB + ATP
Outputs: FMN + ADP
Takes place in: cytosol
Enzyme or catalyst: riboflavin kinase, riboflavin kinase activity (EC 2.7.1.26)
Where:
  riboflavin kinase = any of SECCE1Rv1G0023700, SECCE5Rv1G0325140
Leads to: step 6

6. FAD synthetase
Inputs: FMN + ATP
Outputs: FAD + PPi
Takes place in: cytosol
Enzyme or catalyst: SECCE5Rv1G0325140, FMN adenylyltransferase activity (EC 2.7.7.2)

Members (7): SECCE1Rv1G0023700, SECCE1Rv1G0040830, SECCE2Rv1G0109620, SECCE4Rv1G0217210, SECCE5Rv1G0325140, SECCE5Rv1G0371340, SECCE6Rv1G0391660